DNA damage response > mismatch repair (MMR) > MSH2-x mismatch repair heterodimer components > component MSH2
Oryza alta, MapMan bin assignment (PLAZA 5.0)

Identifier: 14.7.1.1
Parent bin: DNA damage response > mismatch repair (MMR) > MSH2-x mismatch repair heterodimer components

Genes assigned to this bin (2):
- GWHGAZTO082739
- GWHGAZTO033670
